Organism: Mus musculus
Source: Rat Genome Database disease ontology annotations
Evidence codes: ISO sequence orthology

Genes annotated directly (1):
- Cltc (clathrin heavy chain): ISO from OMIM; ISO from ClinVar PMID:25741868

Disease: autosomal dominant intellectual developmental disorder 56
An autosomal dominant intellectual developmental disorder that is characterized by global developmental delay, intellectual disability and in most cases hypotonia, delayed walking, poor fine motor skills, and poor or absent speech that has material basis in heterozygous mutation in the CLTC gene on chromosome 17q23.
Identifier: DOID:0080226
Synonyms: autosomal dominant mental retardation 56; CLTC-RELATED CONDITION; INTELLECTUAL DISABILITY, AUTOSOMAL DOMINANT 56; MRD56
Parent terms: is a autosomal dominant intellectual developmental disorder
